# Biotin metabolism - Aphis gossypii (cotton aphid)
KEGG pathway ags00780
Organism: Aphis gossypii (cotton aphid) (Eukaryotes > Animals > Insects > other Insecta)
Derived from the reference map by orthology, which does not show that the pathway is active here.
Class: Metabolism > Metabolism of cofactors and vitamins

[Reactions]
  Malonyl-[acp] methyl ester => 3-Ketoglutaryl-[acp] methyl ester. Malonyl-[acp] methyl ester + Malonyl-[acyl-carrier protein] <=> 3-Ketoglutaryl-[acp] methyl ester + CO2 + Acyl-carrier protein (R10115, EC 2.3.1.179). Catalysed by 3-oxoacyl-[acyl-carrier-protein] synthase II: 114119944.
  Glutaryl-[acp] methyl ester => 3-Ketopimeloyl-[acp] methyl ester. Glutaryl-[acp] methyl ester + Malonyl-[acyl-carrier protein] <=> 3-Ketopimeloyl-[acp] methyl ester + CO2 + Acyl-carrier protein (R10119, EC 2.3.1.179). Catalysed by 3-oxoacyl-[acyl-carrier-protein] synthase II: 114119944.
  Biotin => Biotinyl-5'-AMP. ATP + Biotin <=> Diphosphate + Biotinyl-5'-AMP (R01074, EC 6.3.4.10, 6.3.4.11, 6.3.4.15, 6.3.4.9). Catalysed by biotin---protein ligase: Hcs (114132498).
  Biotinyl-5'-AMP => Holo-[carboxylase]. Biotinyl-5'-AMP + Apo-[carboxylase] <=> AMP + Holo-[carboxylase] (R05145, EC 6.3.4.10, 6.3.4.11, 6.3.4.15, 6.3.4.9). Catalysed by biotin---protein ligase: Hcs.
